Organism: Oryza sativa Japonica Group
Source: MapMan bin assignment (MapMan store resource 541)

Genes assigned to this bin (2):
- LOC4349533 (protein TONNEAU 1a)
- LOC4351242 (protein TONNEAU 1a)

MapMan bin: Cell division > cytokinesis > preprophase microtubule organization > TON1-TRM-PP2A (TTP) preprophase band formation complex > component TON1
Identifier: 13.4.1.2.1
Parent bin: Cell division > cytokinesis > preprophase microtubule organization > TON1-TRM-PP2A (TTP) preprophase band formation complex
